NAD biosynthesis in Mycoplasmoides pneumoniae M129 ATCC 29342

Genome GCF_000027345.1 (Mycoplasmota); 4 of 9 orthologous groups present.

- PncB, Nicotinate phosphoribosyltransferase (COG1488; EC 6.3.4.21): MPN_RS00245 (WP_010874404.1, 451 aa)
  5-phospho-alpha-D-ribose 1-diphosphate + nicotinate + ATP + H2O = nicotinate beta-D-ribonucleotide + ADP + phosphate + diphosphate
- NadD, Nicotinate mononucleotide adenylyltransferase (COG1057; EC 2.7.7.18): MPN_RS01880 (WP_010874692.1, 349 aa)
  nicotinate beta-D-ribonucleotide + ATP + H(+) = deamido-NAD(+) + diphosphate
- NadE, NAD+ synthase (COG0171; EC 6.3.1.5): MPN_RS03225 (WP_010874919.1, 248 aa)
  deamido-NAD(+) + NH4(+) + ATP = AMP + diphosphate + NAD(+) + H(+)
- PncC, Nicotinamide mononucleotide deamidase (COG1546; EC 3.5.1.42): MPN_RS01405 (WP_010874611.1, 157 aa)
  beta-nicotinamide D-ribonucleotide + H2O = nicotinate beta-D-ribonucleotide + NH4(+)
Not found in this genome: NadB (COG0029), NadA (COG0379), NadC (COG0157), NadR (COG1056), NadR3 (COG3172)
